7-cyano-7-deazaguanine biosynthesis in Mycobacterium bourgelatii

Class: Purine metabolism. Proteins placed by automatic annotation (unreviewed entries).

Member: 6-carboxytetrahydropterin synthase (EC 4.1.2.50). Genes: MBOU_55750 (A0A7I9YY55)
  7,8-dihydroneopterin 3'-triphosphate + H2O = 6-carboxy-5,6,7,8-tetrahydropterin + triphosphate + acetaldehyde + 2 H(+) [RHEA:27966]
